MapMan bin: Cytoskeleton organisation > microtubular network > Kinesin microtubule-based motor protein activities > motor protein (Kinesin-13)
Species: Zostera marina
Database: MapMan bin assignment (PLAZA 5.0)
Identifier: 20.1.3.11
Parent bin: Cytoskeleton organisation > microtubular network > Kinesin microtubule-based motor protein activities

Genes assigned to this bin (2):
- Zosma06g12160
- Zosma04g25380
